Organism: Pedobacter miscanthi. Proteins placed by automatic annotation (unreviewed entries).

Other members. Genes: treZ (DRW42_02185, A0A366LDE7)

Pathway: trehalose biosynthesis (glycan biosynthesis) in Pedobacter miscanthi.
